CTP biosynthesis via de novo pathway in Thermus parvatiensis

Class: Pyrimidine metabolism. Proteins placed by automatic annotation (unreviewed entries).

Sub-pathway: UDP from UMP (UMPK route)
Step 1 of 1: UMP kinase (EC 2.7.4.22). Genes: pyrH (AV541_06425, A0A0X8D9J4)
  UMP + ATP = UDP + ADP [RHEA:24400]

Sub-pathway: CTP from UDP
Step 2 of 2: CTP synthase (glutamine hydrolyzing) (EC 6.3.4.2). Genes: pyrG (RLTM_08177, H7GHA7)
  UTP + L-glutamine + ATP + H2O = CTP + L-glutamate + ADP + phosphate + 2 H(+) [RHEA:26426]
  L-glutamine + H2O = L-glutamate + NH4(+) [RHEA:15889]
  UTP + NH4(+) + ATP = CTP + ADP + phosphate + 2 H(+) [RHEA:16597]
Step 2 of 2: CTP synthase (glutamine hydrolyzing) (EC 6.3.4.2). Genes: pyrG (AV541_03460, A0A0X8D6M4)
  UTP + L-glutamine + ATP + H2O = CTP + L-glutamate + ADP + phosphate + 2 H(+) [RHEA:26426]
  UTP + NH4(+) + ATP = CTP + ADP + phosphate + 2 H(+) [RHEA:16597]
  L-glutamine + H2O = L-glutamate + NH4(+) [RHEA:15889]
